Carbohydrate metabolism > nucleotide sugar biosynthesis > UDP-L-arabinose biosynthesis > UDP-L-arabinose mutase
Beta vulgaris subsp. vulgaris, MapMan bin assignment (MapMan store resource 534)

Identifier: 3.13.7.3
Parent bin: Carbohydrate metabolism > nucleotide sugar biosynthesis > UDP-L-arabinose biosynthesis

Genes assigned to this bin (3):
- bv2_028070_uprf
- bv4_080950_mxfp
- bv5_123920_kusm
